Pathway: Efferocytosis - Herbaspirillum sp. meg3
KEGG pathway hee04148
Organism: Herbaspirillum sp. meg3 (Prokaryotes > Bacteria > Betaproteobacteria > Herbaspirillum)
Genes are placed on KEGG's reference pathway by orthology. The organism may not use every step.
Class: Cellular Processes > Transport and catabolism

Genes:
  rocF (hmeg3_14345): arginase [K01476; EC 3.5.3.1]
  petA (hmeg3_03565): ubiquinol-cytochrome c reductase iron-sulfur subunit [K00411; EC 7.1.1.8]
